# Peroxisome - Agrobacterium arsenijevicii
KEGG pathway aars04146
Organism: Agrobacterium arsenijevicii (Prokaryotes > Bacteria > Alphaproteobacteria > Agrobacterium)
Projected from a reference pathway through KEGG orthologs, so not all of it need apply to this organism.
Only part of this genome's gene assignments is listed here.
Class: Cellular Processes > Transport and catabolism

[Genes]
  nudC (AB1J11_013060): NAD+ diphosphatase [K03426; EC 3.6.1.22]
